DNA replication in Sandaracinobacter neustonicus

Class: Genetic information processing. Proteins placed by automatic annotation (unreviewed entries).

Member: ribonucleoside-diphosphate reductase (EC 1.17.4.1). Genes: FJQ54_05095 (A0A501XQR2), FJQ54_05090 (A0A501XQZ8)
  a 2'-deoxyribonucleoside 5'-diphosphate + [thioredoxin]-disulfide + H2O = a ribonucleoside 5'-diphosphate + [thioredoxin]-dithiol [RHEA:23252]
